Minicystis-rosea (paromita98/RECONSTRUCTION-OF-GENOME-SCALE-METABOLIC-MODEL): odd iso-branched-chain fatty acid biosynthesis
Organism: Minicystis rosea
71 reactions and 20 genes.

- 2-Oxoglutarate + L-Leucine <-> L-Glutamate + 4MOP in the cytosol. L-Leucine:2-oxoglutarate aminotransferase (EC 2.6.1.42), no gene assigned.
- 2-Oxoglutarate + L-Valine <-> L-Glutamate + 3-Methyl-2-oxobutanoate in the cytosol. L-Valine:2-oxoglutarate aminotransferase (EC 2.6.1.42), no gene assigned.
- 2-Oxoglutarate + L-Isoleucine <-> L-Glutamate + 3MOP in the cytosol. L-Isoleucine:2-oxoglutarate aminotransferase (EC 2.6.1.42), no gene assigned.
- NAD + CoA + 3MOP -> CO2 + NADH + 2-Methylbutyryl-CoA in the cytosol. (S)-3-methyl-2-oxopentanoate:NAD+ 2-oxidoreductase (CoA-methylbutanoylating) (EC 1.2.1.25), encoded by NZ_CP016211_1_259446_260399 and (NZ_CP016211_1_260773_261744 or NZ_CP016211_1_3403558_3402611).
- NAD + CoA + 3-Methyl-2-oxobutanoate -> CO2 + NADH + Isobutyryl-CoA in the cytosol. 3-methyl-2-oxobutanoate:NAD+ oxidoreductase (CoA-mehtylpropanoylating) (EC 1.2.1.25), encoded by NZ_CP016211_1_259446_260399 and (NZ_CP016211_1_260773_261744 or NZ_CP016211_1_3403558_3402611).
- NAD + CoA + 4MOP -> CO2 + NADH + Isovaleryl-CoA in the cytosol. 4-methyl-2-oxopentanoate:NAD+ oxidoreductase (CoA-mehtylpropanoylating) (EC 1.2.1.25), encoded by NZ_CP016211_1_259446_260399 and (NZ_CP016211_1_260773_261744 or NZ_CP016211_1_3403558_3402611).
- H+ + NADH + (2E)-Dodecenoyl-[acp] -> NAD + Dodecanoyl-ACP in the cytosol. Dodecanoyl-[acyl-carrier protein]:malonyl-CoA C-acyltransferase(decarboxylating, oxoacyl- and enoyl-reducing) (EC 2.3.1.86), encoded by NZ_CP016211_1_13304001_13305551 or NZ_CP016211_1_13551650_13550145 or NZ_CP016211_1_3178756_3177104 or NZ_CP016211_1_5282130_5280631 or NZ_CP016211_1_8035431_8036960 or NZ_CP016211_1_8438867_8440465 or NZ_CP016211_1_9373393_9375018.
- H+ + Dodecanoyl-ACP + Malonyl-acyl-carrierprotein- -> CO2 + 3-oxotetradecanoyl-acp + ACP in the cytosol. dodecanoyl-[acyl-carrier-protein]:malonyl-[acyl-carrier-protein] C-acyltransferase (decarboxylating) (EC 2.3.1.86), encoded by NZ_CP016211_1_13304001_13305551 or NZ_CP016211_1_13551650_13550145 or NZ_CP016211_1_13983376_13982402 or NZ_CP016211_1_3178756_3177104 or NZ_CP016211_1_3443720_3442746 or NZ_CP016211_1_5282130_5280631 or NZ_CP016211_1_5654920_5653655 or NZ_CP016211_1_5961538_5960567 or NZ_CP016211_1_8035431_8036960 or NZ_CP016211_1_8438867_8440465 or NZ_CP016211_1_9373393_9375018.
- NADP + HMA <-> H+ + NADPH + 3-oxotetradecanoyl-acp in the cytosol. (3R)-3-Hydroxytetradecanoyl-[acyl-carrier-protein]:NADP+ oxidoreductase (EC 2.3.1.86), encoded by NZ_CP016211_1_13304001_13305551 or NZ_CP016211_1_13551650_13550145 or NZ_CP016211_1_3178756_3177104 or NZ_CP016211_1_3427563_3426823 or NZ_CP016211_1_5282130_5280631 or NZ_CP016211_1_8035431_8036960 or NZ_CP016211_1_8438867_8440465 or NZ_CP016211_1_9373393_9375018.
- H2O + Dodecanoyl-ACP -> H+ + ACP + ddca in the cytosol. Dodecanoyl-[acyl-carrier-protein] hydrolase (EC 3.1.2.21), encoded by NZ_CP016211_1_2309254_2307209 or NZ_CP016211_1_4736361_4734124 or NZ_CP016211_1_5119726_5121930 or NZ_CP016211_1_5125871_5124018 or NZ_CP016211_1_5372550_5370310.
- (R)-3-Hydroxybutanoyl-[acyl-carrier protein] -> H2O + But-2-enoyl-[acyl-carrier protein] in the cytosol. (3R)-3-Hydroxybutanoyl-[acyl-carrier-protein] hydro-lyase (EC 4.2.1.59, 4.2.1.58, 4.2.1.60, 4.2.1.61), no gene assigned.
- H+ + NADH + But-2-enoyl-[acyl-carrier protein] -> NAD + Butyryl-ACP in the cytosol. Butyryl-[acyl-carrier protein]:malonyl-CoA C-acyltransferase(decarboxylating, oxoacyl- and enoyl-reducing) (EC 2.3.1.86), encoded by NZ_CP016211_1_13304001_13305551 or NZ_CP016211_1_13551650_13550145 or NZ_CP016211_1_3178756_3177104 or NZ_CP016211_1_5282130_5280631 or NZ_CP016211_1_8035431_8036960 or NZ_CP016211_1_8438867_8440465 or NZ_CP016211_1_9373393_9375018.
- H+ + Butyryl-ACP + Malonyl-acyl-carrierprotein- -> CO2 + 3-Oxohexanoyl-[acp] + ACP in the cytosol. butyryl-[acyl-carrier protein]:malonyl-[acyl-carrier-protein] C-acyltransferase (decarboxylating) (EC 2.3.1.86), encoded by NZ_CP016211_1_13304001_13305551 or NZ_CP016211_1_13551650_13550145 or NZ_CP016211_1_13983376_13982402 or NZ_CP016211_1_3178756_3177104 or NZ_CP016211_1_3443720_3442746 or NZ_CP016211_1_5282130_5280631 or NZ_CP016211_1_5654920_5653655 or NZ_CP016211_1_5961538_5960567 or NZ_CP016211_1_8035431_8036960 or NZ_CP016211_1_8438867_8440465 or NZ_CP016211_1_9373393_9375018.
- NADP + D-3-Hydroxyhexanoyl-[acp] <-> H+ + NADPH + 3-Oxohexanoyl-[acp] in the cytosol. (3R)-3-Hydroxyhexanoyl-[acyl-carrier-protein]:NADP+ oxidoreductase (EC 2.3.1.86), encoded by NZ_CP016211_1_13304001_13305551 or NZ_CP016211_1_13551650_13550145 or NZ_CP016211_1_3178756_3177104 or NZ_CP016211_1_3427563_3426823 or NZ_CP016211_1_5282130_5280631 or NZ_CP016211_1_8035431_8036960 or NZ_CP016211_1_8438867_8440465 or NZ_CP016211_1_9373393_9375018.
- H+ + NADPH + But-2-enoyl-[acyl-carrier protein] -> NADP + Butyryl-ACP in the cytosol. Butyryl-[acyl-carrier protein]:malonyl-CoA C-acyltransferase(decarboxylating, oxoacyl- and enoyl-reducing and thioester-hydrolysing) (EC 1.3.1.104, 1.3.1.10), no gene assigned.
- (R)-3-Hydroxyacyl-[acyl-carrier protein] <-> H2O + But-2-enoyl-[acyl-carrier protein] in the cytosol. 3-hydroxyacyl-[acyl-carrier-protein] dehydratase (n-C4:0) (EC 4.2.1.59, 4.2.1.58, 4.2.1.60, 4.2.1.61), no gene assigned.
- D-3-Hydroxyhexanoyl-[acp] <-> H2O + (2E)-Hexenoyl-[acp] in the cytosol. (3R)-3-Hydroxybutanoyl-[acyl-carrier-protein] hydro-lyase (EC 2.3.1.86), encoded by NZ_CP016211_1_13304001_13305551 or NZ_CP016211_1_13551650_13550145 or NZ_CP016211_1_3178756_3177104 or NZ_CP016211_1_5282130_5280631 or NZ_CP016211_1_8035431_8036960 or NZ_CP016211_1_8438867_8440465 or NZ_CP016211_1_9373393_9375018.
- H+ + NADH + (2E)-Hexenoyl-[acp] -> NAD + Hexanoyl-ACP in the cytosol. Hexanoyl-[acyl-carrier protein]:malonyl-CoA C-acyltransferase(decarboxylating, oxoacyl- and enoyl-reducing) (EC 2.3.1.86), encoded by NZ_CP016211_1_13304001_13305551 or NZ_CP016211_1_13551650_13550145 or NZ_CP016211_1_3178756_3177104 or NZ_CP016211_1_5282130_5280631 or NZ_CP016211_1_8035431_8036960 or NZ_CP016211_1_8438867_8440465 or NZ_CP016211_1_9373393_9375018.
- H+ + Hexanoyl-ACP + Malonyl-acyl-carrierprotein- -> CO2 + 3-oxooctanoyl-acp + ACP in the cytosol. hexanoyl-[acyl-carrier protein]:malonyl-[acyl-carrier-protein] C-acyltransferase (decarboxylating) (EC 2.3.1.86), encoded by NZ_CP016211_1_13304001_13305551 or NZ_CP016211_1_13551650_13550145 or NZ_CP016211_1_13983376_13982402 or NZ_CP016211_1_3178756_3177104 or NZ_CP016211_1_3443720_3442746 or NZ_CP016211_1_5282130_5280631 or NZ_CP016211_1_5654920_5653655 or NZ_CP016211_1_5961538_5960567 or NZ_CP016211_1_8035431_8036960 or NZ_CP016211_1_8438867_8440465 or NZ_CP016211_1_9373393_9375018.
- NADP + (R)-3-Hydroxyoctanoyl-[acyl-carrier protein] <-> H+ + NADPH + 3-oxooctanoyl-acp in the cytosol. (3R)-3-Hydroxyoctanoyl-[acyl-carrier-protein]:NADP+ oxidoreductase (EC 2.3.1.86), encoded by NZ_CP016211_1_13304001_13305551 or NZ_CP016211_1_13551650_13550145 or NZ_CP016211_1_3178756_3177104 or NZ_CP016211_1_3427563_3426823 or NZ_CP016211_1_5282130_5280631 or NZ_CP016211_1_8035431_8036960 or NZ_CP016211_1_8438867_8440465 or NZ_CP016211_1_9373393_9375018.
- H+ + NADPH + (2E)-Hexenoyl-[acp] -> NADP + Hexanoyl-ACP in the cytosol. Hexanoyl-[acyl-carrier protein]:oxoacyl- and enoyl-reducing and thioester-hydrolysing) (EC 2.3.1.86, 2.3.1.85), encoded by NZ_CP016211_1_13304001_13305551 or NZ_CP016211_1_13551650_13550145 or NZ_CP016211_1_3178756_3177104 or NZ_CP016211_1_5282130_5280631 or NZ_CP016211_1_8035431_8036960 or NZ_CP016211_1_8438867_8440465 or NZ_CP016211_1_9373393_9375018.
- R-3-hydroxypalmitoyl-acyl-carrierprotein- <-> H2O + (2E)-Hexadecenoyl-[acp] in the cytosol. (3R)-3-Hydroxypalmitoyl-[acyl-carrier-protein] hydro-lyase (EC 2.3.1.86), encoded by NZ_CP016211_1_13304001_13305551 or NZ_CP016211_1_13551650_13550145 or NZ_CP016211_1_3178756_3177104 or NZ_CP016211_1_5282130_5280631 or NZ_CP016211_1_8035431_8036960 or NZ_CP016211_1_8438867_8440465 or NZ_CP016211_1_9373393_9375018.
- H+ + NADH + (2E)-Hexadecenoyl-[acp] -> NAD + hexadecanoyl-acp in the cytosol. Hexadecanoyl-[acyl-carrier protein]:malonyl-CoA C-acyltransferase(decarboxylating, oxoacyl- and enoyl-reducing) (EC 2.3.1.86), encoded by NZ_CP016211_1_13304001_13305551 or NZ_CP016211_1_13551650_13550145 or NZ_CP016211_1_3178756_3177104 or NZ_CP016211_1_5282130_5280631 or NZ_CP016211_1_8035431_8036960 or NZ_CP016211_1_8438867_8440465 or NZ_CP016211_1_9373393_9375018.
- H+ + NADPH + (2E)-Hexadecenoyl-[acp] -> NADP + hexadecanoyl-acp in the cytosol. Hexadecanoyl-[acyl-carrier protein:malonyl-CoA C-acyltransferase(decarboxylating, oxoacyl- and enoyl-reducing and thioester-hydrolysing) (EC 2.3.1.86, 2.3.1.85), encoded by NZ_CP016211_1_13304001_13305551 or NZ_CP016211_1_13551650_13550145 or NZ_CP016211_1_3178756_3177104 or NZ_CP016211_1_5282130_5280631 or NZ_CP016211_1_8035431_8036960 or NZ_CP016211_1_8438867_8440465 or NZ_CP016211_1_9373393_9375018.
- H+ + NADH + (2E)-Hexadecenoyl-[acp] -> NAD + Palmitoyl-ACP in the cytosol. trans hexadecenoyl-[acp] reductase (EC 1.3.1.9), no gene assigned.
- H+ + NADPH + (2E)-Hexadecenoyl-[acp] <-> NADP + Palmitoyl-ACP in the cytosol. trans hexadecenoyl-[acp] reductase (NADPH, B-specific) (EC 1.3.1.10, 1.3.1.104, 1.3.1.39), no gene assigned.
- (R)-3-Hydroxyoctanoyl-[acyl-carrier protein] -> H2O + (2E)-Octenoyl-[acp] in the cytosol. (3R)-3-Hydroxybutanoyl-[acyl-carrier-protein] hydro-lyase (EC 2.3.1.86), encoded by NZ_CP016211_1_13304001_13305551 or NZ_CP016211_1_13551650_13550145 or NZ_CP016211_1_3178756_3177104 or NZ_CP016211_1_5282130_5280631 or NZ_CP016211_1_8035431_8036960 or NZ_CP016211_1_8438867_8440465 or NZ_CP016211_1_9373393_9375018.
- H+ + NADH + (2E)-Octenoyl-[acp] -> NAD + Octanoyl-ACP in the cytosol. Octanoyl-[acyl-carrier protein]:malonyl-CoA C-acyltransferase(decarboxylating, oxoacyl- and enoyl-reducing) (EC 2.3.1.86), encoded by NZ_CP016211_1_13304001_13305551 or NZ_CP016211_1_13551650_13550145 or NZ_CP016211_1_3178756_3177104 or NZ_CP016211_1_5282130_5280631 or NZ_CP016211_1_8035431_8036960 or NZ_CP016211_1_8438867_8440465 or NZ_CP016211_1_9373393_9375018.
- H+ + Octanoyl-ACP + Malonyl-acyl-carrierprotein- -> CO2 + 3-oxodecanoyl-acp + ACP in the cytosol. Octanoyl-[acyl-carrier protein]:malonyl-[acyl-carrier-protein] C-acyltransferase (decarboxylating) (EC 2.3.1.86), encoded by NZ_CP016211_1_13304001_13305551 or NZ_CP016211_1_13551650_13550145 or NZ_CP016211_1_13983376_13982402 or NZ_CP016211_1_3178756_3177104 or NZ_CP016211_1_3443720_3442746 or NZ_CP016211_1_5282130_5280631 or NZ_CP016211_1_5654920_5653655 or NZ_CP016211_1_5961538_5960567 or NZ_CP016211_1_8035431_8036960 or NZ_CP016211_1_8438867_8440465 or NZ_CP016211_1_9373393_9375018.
- H+ + NADPH + 3-oxodecanoyl-acp -> NADP + (R)-3-Hydroxydecanoyl-[acyl-carrier protein] in the cytosol. (3R)-3-Hydroxydecanoyl-[acyl-carrier-protein]:NADP+ oxidoreductase (EC 2.3.1.86), encoded by NZ_CP016211_1_13304001_13305551 or NZ_CP016211_1_13551650_13550145 or NZ_CP016211_1_3178756_3177104 or NZ_CP016211_1_3427563_3426823 or NZ_CP016211_1_5282130_5280631 or NZ_CP016211_1_8035431_8036960 or NZ_CP016211_1_8438867_8440465 or NZ_CP016211_1_9373393_9375018.
- (R)-3-Hydroxydecanoyl-[acyl-carrier protein] <-> H2O + (2E)-Decenoyl-[acp] in the cytosol. (3R)-3-Hydroxybutanoyl-[acyl-carrier-protein] hydro-lyase (EC 2.3.1.86), encoded by NZ_CP016211_1_13304001_13305551 or NZ_CP016211_1_13551650_13550145 or NZ_CP016211_1_3178756_3177104 or NZ_CP016211_1_5282130_5280631 or NZ_CP016211_1_8035431_8036960 or NZ_CP016211_1_8438867_8440465 or NZ_CP016211_1_9373393_9375018.
- H+ + NADH + (2E)-Decenoyl-[acp] -> NAD + Decanoyl-ACP in the cytosol. Decanoyl-[acyl-carrier protein]:malonyl-CoA C-acyltransferase(decarboxylating, oxoacyl- and enoyl-reducing) (EC 2.3.1.86), encoded by NZ_CP016211_1_13304001_13305551 or NZ_CP016211_1_13551650_13550145 or NZ_CP016211_1_3178756_3177104 or NZ_CP016211_1_5282130_5280631 or NZ_CP016211_1_8035431_8036960 or NZ_CP016211_1_8438867_8440465 or NZ_CP016211_1_9373393_9375018.
- H+ + Decanoyl-ACP + Malonyl-acyl-carrierprotein- -> CO2 + 3-oxododecanoyl-acp + ACP in the cytosol. Decanoyl-[acyl-carrier protein]:malonyl-[acyl-carrier-protein] C-acyltransferase (decarboxylating) (EC 2.3.1.86), encoded by NZ_CP016211_1_13304001_13305551 or NZ_CP016211_1_13551650_13550145 or NZ_CP016211_1_13983376_13982402 or NZ_CP016211_1_3178756_3177104 or NZ_CP016211_1_3443720_3442746 or NZ_CP016211_1_5282130_5280631 or NZ_CP016211_1_5654920_5653655 or NZ_CP016211_1_5961538_5960567 or NZ_CP016211_1_8035431_8036960 or NZ_CP016211_1_8438867_8440465 or NZ_CP016211_1_9373393_9375018.
- NADP + D-3-Hydroxydodecanoyl-[acp] <-> H+ + NADPH + 3-oxododecanoyl-acp in the cytosol. (3R)-3-Hydroxydodecanoyl-[acyl-carrier-protein]:NADP+ oxidoreductase (EC 2.3.1.86), encoded by NZ_CP016211_1_13304001_13305551 or NZ_CP016211_1_13551650_13550145 or NZ_CP016211_1_3178756_3177104 or NZ_CP016211_1_3427563_3426823 or NZ_CP016211_1_5282130_5280631 or NZ_CP016211_1_8035431_8036960 or NZ_CP016211_1_8438867_8440465 or NZ_CP016211_1_9373393_9375018.
- H2O + Decanoyl-ACP -> H+ + ACP + Decanoate in the cytosol. fatty-acyl-ACP hydrolase (EC 3.1.2.14), no gene assigned.
- H+ + NADPH + (2E)-Decenoyl-[acp] -> NADP + Decanoyl-ACP in the cytosol. Decanoyl-[acyl-carrier protein]:malonyl-CoA C-acyltransferase(decarboxylating, oxoacyl- and enoyl-reducing and thioester-hydrolysing) (EC 2.3.1.86, 2.3.1.85), encoded by NZ_CP016211_1_13304001_13305551 or NZ_CP016211_1_13551650_13550145 or NZ_CP016211_1_3178756_3177104 or NZ_CP016211_1_5282130_5280631 or NZ_CP016211_1_8035431_8036960 or NZ_CP016211_1_8438867_8440465 or NZ_CP016211_1_9373393_9375018.
- H2O + Octanoyl-ACP -> H+ + ACP + octanoate in the cytosol. fatty-acyl-ACP hydrolase (EC 3.1.2.14), no gene assigned.
- H+ + NADPH + (2E)-Octenoyl-[acp] -> NADP + Octanoyl-ACP in the cytosol. Octanoyl-[acyl-carrier protein]:malonyl-CoA C-acyltransferase(decarboxylating, oxoacyl- and enoyl-reducing and thioester-hydrolysing) (EC 2.3.1.86, 2.3.1.85), encoded by NZ_CP016211_1_13304001_13305551 or NZ_CP016211_1_13551650_13550145 or NZ_CP016211_1_3178756_3177104 or NZ_CP016211_1_5282130_5280631 or NZ_CP016211_1_8035431_8036960 or NZ_CP016211_1_8438867_8440465 or NZ_CP016211_1_9373393_9375018.
- HMA <-> H2O + (2E)-Tetradecenoyl-[acp] in the cytosol. (3R)-3-Hydroxypalmitoyl-[acyl-carrier-protein] hydro-lyase (EC 2.3.1.86), encoded by NZ_CP016211_1_13304001_13305551 or NZ_CP016211_1_13551650_13550145 or NZ_CP016211_1_3178756_3177104 or NZ_CP016211_1_5282130_5280631 or NZ_CP016211_1_8035431_8036960 or NZ_CP016211_1_8438867_8440465 or NZ_CP016211_1_9373393_9375018.
- H+ + NADH + (2E)-Tetradecenoyl-[acp] -> NAD + Myristoyl-ACP in the cytosol. Tetradecanoyl-[acyl-carrier protein]:malonyl-CoA C-acyltransferase(decarboxylating, oxoacyl- and enoyl-reducing) (EC 2.3.1.86), encoded by NZ_CP016211_1_13304001_13305551 or NZ_CP016211_1_13551650_13550145 or NZ_CP016211_1_3178756_3177104 or NZ_CP016211_1_5282130_5280631 or NZ_CP016211_1_8035431_8036960 or NZ_CP016211_1_8438867_8440465 or NZ_CP016211_1_9373393_9375018.
- H+ + Myristoyl-ACP + Malonyl-acyl-carrierprotein- -> CO2 + 3-oxohexadecanoyl-acp + ACP in the cytosol. Tetradecanoyl-[acyl-carrier protein]:malonyl-[acyl-carrier-protein] C-acyltransferase (decarboxylating) (EC 2.3.1.86), encoded by NZ_CP016211_1_13304001_13305551 or NZ_CP016211_1_13551650_13550145 or NZ_CP016211_1_13983376_13982402 or NZ_CP016211_1_3178756_3177104 or NZ_CP016211_1_3443720_3442746 or NZ_CP016211_1_5282130_5280631 or NZ_CP016211_1_5654920_5653655 or NZ_CP016211_1_5961538_5960567 or NZ_CP016211_1_8035431_8036960 or NZ_CP016211_1_8438867_8440465 or NZ_CP016211_1_9373393_9375018.
- NADP + R-3-hydroxypalmitoyl-acyl-carrierprotein- <-> H+ + NADPH + 3-oxohexadecanoyl-acp in the cytosol. (3R)-3-Hydroxypalmitoyl-[acyl-carrier-protein]:NADP+ oxidoreductase (EC 2.3.1.86), encoded by NZ_CP016211_1_13304001_13305551 or NZ_CP016211_1_13551650_13550145 or NZ_CP016211_1_3178756_3177104 or NZ_CP016211_1_3427563_3426823 or NZ_CP016211_1_5282130_5280631 or NZ_CP016211_1_8035431_8036960 or NZ_CP016211_1_8438867_8440465 or NZ_CP016211_1_9373393_9375018.
- H2O + Myristoyl-ACP -> H+ + ACP + Myristic acid in the cytosol. fatty-acyl-ACP hydrolase (EC 3.1.2.14), no gene assigned.
- H+ + NADPH + (2E)-Tetradecenoyl-[acp] -> NADP + Myristoyl-ACP in the cytosol. Tetradecanoyl-[acyl-carrier protein]:malonyl-CoA C-acyltransferase(decarboxylating, oxoacyl- and enoyl-reducing and thioester-hydrolysing) (EC 2.3.1.86, 2.3.1.85), encoded by NZ_CP016211_1_13304001_13305551 or NZ_CP016211_1_13551650_13550145 or NZ_CP016211_1_3178756_3177104 or NZ_CP016211_1_5282130_5280631 or NZ_CP016211_1_8035431_8036960 or NZ_CP016211_1_8438867_8440465 or NZ_CP016211_1_9373393_9375018.
- NADP + (R)-3-Hydroxybutanoyl-[acyl-carrier protein] <-> H+ + NADPH + Acetoacetyl-ACP in the cytosol. (3R)-3-Hydroxybutanoyl-[acyl-carrier protein]:NADP+ oxidoreductase (EC 2.3.1.86), encoded by NZ_CP016211_1_13304001_13305551 or NZ_CP016211_1_13551650_13550145 or NZ_CP016211_1_3178756_3177104 or NZ_CP016211_1_3427563_3426823 or NZ_CP016211_1_5282130_5280631 or NZ_CP016211_1_8035431_8036960 or NZ_CP016211_1_8438867_8440465 or NZ_CP016211_1_9373393_9375018.
- H+ + Malonyl-acyl-carrierprotein- + Acetyl-ACP -> CO2 + Acetoacetyl-ACP + ACP in the cytosol. Acyl-[acyl-carrier-protein]:malonyl-[acyl-carrier-protein] C-acyltransferase (decarboxylating) (EC 2.3.1.86), encoded by NZ_CP016211_1_13304001_13305551 or NZ_CP016211_1_13551650_13550145 or NZ_CP016211_1_13983376_13982402 or NZ_CP016211_1_3178756_3177104 or NZ_CP016211_1_3443720_3442746 or NZ_CP016211_1_5282130_5280631 or NZ_CP016211_1_5654920_5653655 or NZ_CP016211_1_5961538_5960567 or NZ_CP016211_1_8035431_8036960 or NZ_CP016211_1_8438867_8440465 or NZ_CP016211_1_9373393_9375018.
- H+ + NADPH + (2E)-Dodecenoyl-[acp] -> NADP + Dodecanoyl-ACP in the cytosol. Dodecanoyl-[acyl-carrier protein]: malonyl-CoA C-acyltransferase(decarboxylating, oxoacyl- and enoyl-reducing and thioester-hydrolysing) (EC 2.3.1.86, 2.3.1.85), encoded by NZ_CP016211_1_13304001_13305551 or NZ_CP016211_1_13551650_13550145 or NZ_CP016211_1_3178756_3177104 or NZ_CP016211_1_5282130_5280631 or NZ_CP016211_1_8035431_8036960 or NZ_CP016211_1_8438867_8440465 or NZ_CP016211_1_9373393_9375018.
- H+ + NADH + trans-2,3-Dehydroacyl-[acyl-carrier protein] -> NAD + Acyl-[acyl-carrier protein] in the cytosol. acyl-[acyl-carrier-protein]:NAD+ oxidoreductase (EC 1.3.1.9), no gene assigned.
- H+ + NADPH + trans-2,3-Dehydroacyl-[acyl-carrier protein] -> NADP + Acyl-[acyl-carrier protein] in the cytosol. Acyl-[acyl-carrier protein]:NADP+ oxidoreductase (A-specific) (EC 1.3.1.10, 1.3.1.104, 1.3.1.39), no gene assigned.
- R-3-hydroxypalmitoyl-acyl-carrierprotein- <-> H2O + 2-Hexadecenoyl-[acyl-carrier protein] in the cytosol. (3R)-3-Hydroxypalmitoyl-[acyl-carrier protein] hydro-lyase (EC 4.2.1.59, 4.2.1.58, 4.2.1.60, 4.2.1.61), no gene assigned.
- H+ + NADH + (2E)-Octadecenoyl-[acp] -> NAD + Stearoyl-[acyl-carrier protein] in the cytosol. rxn07579 (EC 1.3.1.9), no gene assigned.
- H2O + Stearoyl-[acyl-carrier protein] -> H+ + ACP + ocdca in the cytosol. RXN-9548 (EC 3.1.2.14), no gene assigned.
- H+ + NADPH + 3-oxo-cis-dodec-5-enoyl-[acyl-carrier protein] <-> NADP + (R)-3-hydroxy-cis-dodec-5-enoyl-[acyl-carrier protein] in the cytosol. 3-oxoacyl-[acyl-carrier-protein] reductase (n-C12:1) (EC 1.1.1.100), encoded by NZ_CP016211_1_3427563_3426823.
- (R)-3-hydroxy-cis-dodec-5-enoyl-[acyl-carrier protein] -> H2O + trans-3-cis-5-dodecenoyl-[acyl-carrier protein] in the cytosol. 3-hydroxyacyl-[acyl-carrier-protein] dehydratase (n-C12:1) (EC 4.2.1.59, 4.2.1.58, 4.2.1.60, 4.2.1.61), no gene assigned.
- H+ + NADH + trans-3-cis-5-dodecenoyl-[acyl-carrier protein] <-> NAD + cis-dodec-5-enoyl-[acyl-carrier protein] in the cytosol. enoyl-[acyl-carrier-protein] reductase (NADH) (n-C12:1) (EC 1.3.1.9), no gene assigned.
- H+ + NADPH + trans-3-cis-5-dodecenoyl-[acyl-carrier protein] <-> NADP + cis-dodec-5-enoyl-[acyl-carrier protein] in the cytosol. enoyl-[acyl-carrier-protein] reductase (NADPH) (n-C12:1) (EC 1.3.1.104, 1.3.1.10), no gene assigned.
- H+ + NADPH + 3-oxo-cis-myristol-7-eoyl-[acyl-carrier protein] <-> NADP + (R)-3-hydroxy-cis-myristol-7-eoyl-[acyl-carrier protein] in the cytosol. 3-oxoacyl-[acyl-carrier-protein] reductase (n-C14:1) (EC 1.1.1.100), encoded by NZ_CP016211_1_3427563_3426823.
- (R)-3-hydroxy-cis-myristol-7-eoyl-[acyl-carrier protein] -> H2O + trans-3-cis-7-myristoleoyl-[acyl-carrier protein] in the cytosol. 3-hydroxyacyl-[acyl-carrier-protein] dehydratase (n-C14:1) (EC 4.2.1.59, 4.2.1.58, 4.2.1.60, 4.2.1.61), no gene assigned.
- H+ + NADH + trans-3-cis-7-myristoleoyl-[acyl-carrier protein] <-> NAD + Tetradecenoyl-ACP in the cytosol. enoyl-[acyl-carrier-protein] reductase (NADH) (n-C14:1) (EC 1.3.1.9), no gene assigned.
- H+ + NADPH + trans-3-cis-7-myristoleoyl-[acyl-carrier protein] <-> NADP + Tetradecenoyl-ACP in the cytosol. enoyl-[acyl-carrier-protein] reductase (NADPH) (n-C14:1) (EC 1.3.1.104, 1.3.1.10), no gene assigned.
- H+ + NADPH + 3-oxo-cis-palm-9-eoyl-[acyl-carrier protein] <-> NADP + (R)-3-hydroxy-cis-palm-9-eoyl-[acyl-carrier protein] in the cytosol. 3-oxoacyl-[acyl-carrier-protein] reductase (n-C16:1) (EC 1.1.1.100), encoded by NZ_CP016211_1_3427563_3426823.
- (R)-3-hydroxy-cis-palm-9-eoyl-[acyl-carrier protein] -> H2O + trans-3-cis-9-palmitoleoyl-[acyl-carrier protein] in the cytosol. 3-hydroxyacyl-[acyl-carrier-protein] dehydratase (n-C16:1) (EC 4.2.1.59, 4.2.1.58, 4.2.1.60, 4.2.1.61), no gene assigned.
- H+ + NADH + trans-3-cis-9-palmitoleoyl-[acyl-carrier protein] <-> NAD + Hexadecenoyl-ACP in the cytosol. enoyl-[acyl-carrier-protein] reductase (NADH) (n-C16:1) (EC 1.3.1.9), no gene assigned.
- H+ + NADPH + trans-3-cis-9-palmitoleoyl-[acyl-carrier protein] <-> NADP + Hexadecenoyl-ACP in the cytosol. enoyl-[acyl-carrier-protein] reductase (NADPH) (n-C16:1) (EC 1.3.1.104, 1.3.1.10), no gene assigned.
- H+ + NADPH + 3-Oxooctadecanoyl-[acyl-carrier protein] <-> NADP + R-3-Hydroxyoctadecanoyl-acyl-carrierprotein- in the cytosol. 3-oxoacyl-[acyl-carrier-protein] reductase (n-C18:0) (EC 1.1.1.100), encoded by NZ_CP016211_1_3427563_3426823.
- R-3-Hydroxyoctadecanoyl-acyl-carrierprotein- -> H2O + trans-octadec-2-enoyl-[acyl-carrier protein] in the cytosol. 3-hydroxyacyl-[acyl-carrier-protein] dehydratase (n-C18:0) (EC 4.2.1.59, 4.2.1.58, 4.2.1.60, 4.2.1.61), no gene assigned.
- H+ + NADPH + 3-oxo-cis-vacc-11-enoyl-[acyl-carrier protein] <-> NADP + (R)-3-hydroxy-cis-vacc-11-enoyl-[acyl-carrier protein] in the cytosol. 3-oxoacyl-[acyl-carrier-protein] reductase (n-C18:1) (EC 1.1.1.100), encoded by NZ_CP016211_1_3427563_3426823.
- (R)-3-hydroxy-cis-vacc-11-enoyl-[acyl-carrier protein] -> H2O + trans-3-cis-11-vacceoyl-[acyl-carrier protein] in the cytosol. 3-hydroxyacyl-[acyl-carrier-protein] dehydratase (n-C18:1) (EC 4.2.1.59, 4.2.1.58, 4.2.1.60, 4.2.1.61), no gene assigned.
- H+ + NADH + trans-3-cis-11-vacceoyl-[acyl-carrier protein] <-> NAD + Octadecenoyl-ACP in the cytosol. enoyl-[acyl-carrier-protein] reductase (NADH) (n-C18:1) (EC 1.3.1.9), no gene assigned.
- H+ + NADPH + trans-3-cis-11-vacceoyl-[acyl-carrier protein] <-> NADP + Octadecenoyl-ACP in the cytosol. enoyl-[acyl-carrier-protein] reductase (NADPH) (n-C18:1) (EC 1.3.1.104, 1.3.1.10), no gene assigned.
- H2O + Octadecanoyl-ACP -> H+ + ACP + ocdca in the cytosol. fatty-acyl-ACP hydrolase (EC 3.1.2.14), no gene assigned.

Genes: NZ_CP016211_1_259446_260399, NZ_CP016211_1_260773_261744, NZ_CP016211_1_3403558_3402611, NZ_CP016211_1_13304001_13305551, NZ_CP016211_1_13551650_13550145, NZ_CP016211_1_3178756_3177104, NZ_CP016211_1_5282130_5280631, NZ_CP016211_1_8035431_8036960, NZ_CP016211_1_8438867_8440465, NZ_CP016211_1_9373393_9375018, NZ_CP016211_1_3427563_3426823, NZ_CP016211_1_13983376_13982402, NZ_CP016211_1_3443720_3442746, NZ_CP016211_1_5654920_5653655, NZ_CP016211_1_5961538_5960567, NZ_CP016211_1_2309254_2307209, NZ_CP016211_1_4736361_4734124, NZ_CP016211_1_5119726_5121930, NZ_CP016211_1_5125871_5124018, NZ_CP016211_1_5372550_5370310